Organism: Coffea canephora
Source: MapMan bin assignment (PLAZA 5.0)

Genes assigned to this bin (1):
- Cc09_g04450

MapMan bin: Coenzyme metabolism > tetrapyrrol biosynthesis > protoporphyrin IX formation > coproporphyrinogen III oxidase activities > oxygen-dependent coproporphyrinogen III oxidase (HemF)
Identifier: 7.12.4.2.1
Parent bin: Coenzyme metabolism > tetrapyrrol biosynthesis > protoporphyrin IX formation > coproporphyrinogen III oxidase activities
